Organism: Paracellulophaga baltica. Proteins placed by automatic annotation (unreviewed entries).

Sub-pathway: protoheme from protoporphyrin-IX
Step 1 of 1: protoporphyrin ferrochelatase (EC 4.98.1.1); coproporphyrin ferrochelatase (EC 4.99.1.9). Genes: hemH (SAMN04487992_101596, A0A1G7DIN6)
  heme b + 2 H(+) = protoporphyrin IX + Fe(2+) [RHEA:22584]
  Fe-coproporphyrin III + 2 H(+) = coproporphyrin III + Fe(2+) [RHEA:49572]

Pathway: protoheme biosynthesis (porphyrin-containing compound metabolism) in Paracellulophaga baltica.
